L-proline degradation into L-glutamate in Aureimonas ureilytica

Class: Amino-acid degradation. Proteins placed by automatic annotation (unreviewed entries).

Sub-pathway: L-glutamate from L-proline
Step 2 of 2: L-glutamate gamma-semialdehyde dehydrogenase (EC 1.2.1.88); proline dehydrogenase (EC 1.5.5.2). Genes: NS365_18710 (A0A175RKK2)
  L-glutamate 5-semialdehyde + NAD(+) + H2O = L-glutamate + NADH + 2 H(+) [RHEA:30235]
  L-proline + a quinone = (S)-1-pyrroline-5-carboxylate + a quinol + H(+) [RHEA:23784]
